AMP biosynthesis via salvage pathway in Sylvia atricapilla

Class: Purine metabolism. Proteins placed by automatic annotation (unreviewed entries).

Sub-pathway: AMP from adenine
Step 1 of 1: adenine phosphoribosyltransferase (EC 2.4.2.7). Genes: Aprt (SYLATR_R07675, A0A7K7DY55)
  AMP + diphosphate = 5-phospho-alpha-D-ribose 1-diphosphate + adenine [RHEA:16609]

Sub-pathway: AMP from adenosine
Step 1 of 1: adenosine kinase (EC 2.7.1.20). Genes: Adk (SYLATR_R13265, A0A7K7EJJ2)
  adenosine + ATP = AMP + ADP + H(+) [RHEA:20824]
